# Acinetobacter calcoaceticus SDH15

Carbohydrate-active enzymes of this genome, by CAZy family (locus or protein name [GenBank protein]).
Taxonomy ID: 471
Lineage: cellular organisms; Bacteria; Pseudomonadati; Pseudomonadota; Gammaproteobacteria; Moraxellales; Moraxellaceae; Acinetobacter; /baumannii complex; Acinetobacter calcoaceticus
Glycoside Hydrolases (GH) in 17 proteins; GlycosylTransferases (GT) in 23 proteins; Carbohydrate Esterases (CE) in 4 proteins; Carbohydrate-Binding Modules (CBM) in 5 proteins

GH3
  ACL9Z5_003272 [YCO59991.1]
GH23
  ACL9Z5_000818 [YCO57537.1]
  ACL9Z5_000462 [YCO57181.1]
  ACL9Z5_003563 [YCO60282.1]
  ACL9Z5_001377 [YCO58096.1]
  ACL9Z5_000821 [YCO57540.1]
GH23+CBM50+CBM50+CBM50+CBM50+CBM50+CBM50+CBM50+CBM50
  ACL9Z5_002761 [YCO59480.1]
GH24
  ACL9Z5_001389 [YCO58108.1]
  ACL9Z5_001448 [YCO58167.1]
GH25
  ACL9Z5_003553 [YCO60272.1]
GH103
  ACL9Z5_001099 [YCO57818.1]
  ACL9Z5_003751 [YCO60470.1]
GH108
  ACL9Z5_002582 [YCO59301.1]
  ACL9Z5_002495 [YCO59214.1]
GHnc
  ACL9Z5_000925 [YCO57644.1]
  ACL9Z5_001098 [YCO57817.1]
GT2
  ACL9Z5_000967 [YCO57686.1]
  ACL9Z5_001287 [YCO58006.1]
  ACL9Z5_000558 [YCO57277.1]
  ACL9Z5_002880 [YCO59599.1]
  ACL9Z5_002564 [YCO59283.1]
  ACL9Z5_003252 [YCO59971.1]
GT4
  ACL9Z5_000559 [YCO57278.1]
  ACL9Z5_003270 [YCO59989.1]
  ACL9Z5_003690 [YCO60409.1]
  ACL9Z5_003696 [YCO60415.1]
  ACL9Z5_003334 [YCO60053.1]
  ACL9Z5_003694 [YCO60413.1]
GT19
  ACL9Z5_002004 [YCO58723.1]
GT20
  ACL9Z5_003009 [YCO59728.1]
GT25
  ACL9Z5_000561 [YCO57280.1]
GT28
  ACL9Z5_000147 [YCO56866.1]
GT30
  ACL9Z5_000171 [YCO56890.1]
GT51
  ACL9Z5_001131 [YCO57850.1]
  ACL9Z5_002827 [YCO59546.1]
  ACL9Z5_000291 [YCO57010.1]
GT119
  ACL9Z5_003510 [YCO60229.1]
  ACL9Z5_001100 [YCO57819.1]
GTnc
  ACL9Z5_000562 [YCO57281.1]
CE4
  ACL9Z5_001286 [YCO58005.1]
  ACL9Z5_000128 [YCO56847.1]
CE4+GH153
  ACL9Z5_002881 [YCO59600.1]
CE11
  ACL9Z5_000153 [YCO56872.1]
CBM50
  ACL9Z5_000111 [YCO56830.1]
  ACL9Z5_001023 [YCO57742.1]
  ACL9Z5_002992 [YCO59711.1]
  ACL9Z5_003573 [YCO60292.1]